Peptidoglycan biosynthesis in Rathayibacter tanaceti

Class: Cell wall biogenesis. Proteins placed by automatic annotation (unreviewed entries).

Member: D-alanine--D-alanine ligase (EC 6.3.2.4). Genes: ddl_2 (ACH61_01399, A0A166I1S0), ddl_1 (ACH61_00358, A0A166IJ45)
  2 D-alanine + ATP = D-alanyl-D-alanine + ADP + phosphate + H(+) [RHEA:11224]
Member: UDP-N-acetylmuramate dehydrogenase (EC 1.3.1.98). Genes: murB (ACH61_00831, A0A162GSN4)
  UDP-N-acetyl-alpha-D-muramate + NADP(+) = UDP-N-acetyl-3-O-(1-carboxyvinyl)-alpha-D-glucosamine + NADPH + H(+) [RHEA:12248]
Member: UDP-N-acetylmuramoyl-L-alanine--D-glutamate ligase (EC 6.3.2.9). Genes: murD (ACH61_01007, A0A168G7J4)
  UDP-N-acetyl-alpha-D-muramoyl-L-alanine + D-glutamate + ATP = UDP-N-acetyl-alpha-D-muramoyl-L-alanyl-D-glutamate + ADP + phosphate + H(+) [RHEA:16429]
Member: UDP-N-acetylglucosamine 1-carboxyvinyltransferase (EC 2.5.1.7). Genes: murAA (ACH61_01396, A0A162GR75)
  phosphoenolpyruvate + UDP-N-acetyl-alpha-D-glucosamine = UDP-N-acetyl-3-O-(1-carboxyvinyl)-alpha-D-glucosamine + phosphate [RHEA:18681]
Member: UDP-N-acetylmuramate--L-alanine ligase (EC 6.3.2.8). Genes: murC (ACH61_01003, A0A168G7D4)
  UDP-N-acetyl-alpha-D-muramate + L-alanine + ATP = UDP-N-acetyl-alpha-D-muramoyl-L-alanine + ADP + phosphate + H(+) [RHEA:23372]
Member: UDP-N-acetylmuramoyl-tripeptide--D-alanyl-D-alanine ligase (EC 6.3.2.10). Genes: murF (ACH61_01009, A0A166D607)
  D-alanyl-D-alanine + UDP-N-acetyl-alpha-D-muramoyl-L-alanyl-gamma-D-glutamyl-meso-2,6-diaminopimelate + ATP = UDP-N-acetyl-alpha-D-muramoyl-L-alanyl-gamma-D-glutamyl-meso-2,6-diaminopimeloyl-D-alanyl-D-alanine + ADP + phosphate + H(+) [RHEA:28374]
Member: phospho-N-acetylmuramoyl-pentapeptide-transferase (EC 2.7.8.13). Genes: mraY (ACH61_01008, A0A168G7K6)
  UDP-N-acetyl-alpha-D-muramoyl-L-alanyl-gamma-D-glutamyl-meso-2,6-diaminopimeloyl-D-alanyl-D-alanine + di-trans,octa-cis-undecaprenyl phosphate = di-trans,octa-cis-undecaprenyl diphospho-N-acetyl-alpha-D-muramoyl-L-alanyl-D-glutamyl-meso-2,6-diaminopimeloyl-D-alanyl-D-alanine + UMP [RHEA:28386]
Member: undecaprenyldiphospho-muramoylpentapeptide beta-N-acetylglucosaminyltransferase (EC 2.4.1.227). Genes: murG (ACH61_01004, A0A168G7E8)
  di-trans,octa-cis-undecaprenyl diphospho-N-acetyl-alpha-D-muramoyl-L-alanyl-D-glutamyl-meso-2,6-diaminopimeloyl-D-alanyl-D-alanine + UDP-N-acetyl-alpha-D-glucosamine = di-trans,octa-cis-undecaprenyl diphospho-[N-acetyl-alpha-D-glucosaminyl-(1->4)]-N-acetyl-alpha-D-muramoyl-L-alanyl-D-glutamyl-meso-2,6-diaminopimeloyl-D-alanyl-D-alanine + UDP + H(+) [RHEA:31227]
Member: lipid II isoglutaminyl synthase (glutamine-hydrolyzing) (EC 6.3.5.13); glutaminase (EC 3.5.1.2). Genes: cobB_2 (ACH61_02819, A0A162FVE1)
  beta-D-GlcNAc-(1->4)-Mur2Ac(oyl-L-Ala-gamma-D-Glu-L-Lys-D-Ala-D-Ala)-di-trans,octa-cis-undecaprenyl diphosphate + L-glutamine + ATP + H2O = beta-D-GlcNAc-(1->4)-Mur2Ac(oyl-L-Ala-D-isoglutaminyl-L-Lys-D-Ala-D-Ala)-di-trans,octa-cis-undecaprenyl diphosphate + L-glutamate + ADP + phosphate + H(+) [RHEA:57928]
  L-glutamine + H2O = L-glutamate + NH4(+) [RHEA:15889]
Other members. Genes: murE_1 (ACH61_01010, A0A162GS47), murE_3 (ACH61_02792, A0A162IZM9)
